Betalain biosynthesis - Malus domestica (apple)
KEGG pathway mdm00965
Organism: Malus domestica (apple) (Eukaryotes > Plants > Eudicots > Rose family)
Projected from a reference pathway through KEGG orthologs, so not all of it need apply to this organism.
Class: Metabolism > Biosynthesis of other secondary metabolites

Betalains are water-soluble nitrogen-containing pigments that are present in plants belonging to the order Caryophyllales (such as cactus and amaranth families) and in higher fungi. They contain betalamic acid as the chromophore and are classified into two types: betacyanins and betaxanthins. Betacyanins contain a cyclo-DOPA residue and exhibit red/violet coloration, while betaxanthins contain different amino acids or amino side chains and exhibit a yellow/orange coloration. The condensation of betalamic acid with amino acids (including cyclo-DOPA or amines) in plants is a spontaneous reaction, not an enzyme-catalyzed reaction.

## Reactions
  3,4-Dihydroxy-L-phenylalanine => Dopamine. 3,4-Dihydroxy-L-phenylalanine <=> Dopamine + CO2 (R02080, EC 4.1.1.28). Catalysed by aromatic-L-amino-acid/L-tryptophan decarboxylase: 103406477, 103422211, 103448183.
